MapMan bin: Multi-process regulation > phosphatidylinositol and inositol phosphate system > degradation
Species: Lupinus albus
Database: MapMan bin assignment (PLAZA 5.0)
Identifier: 27.5.2
Parent bin: Multi-process regulation > phosphatidylinositol and inositol phosphate system
Child terms with annotated genes: Multi-process regulation > phosphatidylinositol and inositol phosphate system > degradation > myo-inositol-1-phosphate phosphatase (1); Multi-process regulation > phosphatidylinositol and inositol phosphate system > degradation > inositol-phosphate monophosphatase (IMPL) (1); Multi-process regulation > phosphatidylinositol and inositol phosphate system > degradation > inositol-polyphosphate 1-phosphatase (SAL) (1); Multi-process regulation > phosphatidylinositol and inositol phosphate system > degradation > 5-phosphatase activities (22); Multi-process regulation > phosphatidylinositol and inositol phosphate system > degradation > phosphoinositide 3-phosphatase (PTEN) (6); Multi-process regulation > phosphatidylinositol and inositol phosphate system > degradation > phosphatidylinositol 3-phosphate phosphatase (MTM) (2); Multi-process regulation > phosphatidylinositol and inositol phosphate system > degradation > SAC phosphoinositide phosphatase activities (15); Multi-process regulation > phosphatidylinositol and inositol phosphate system > degradation > phosphatidylinositol phospholipase C (PI-PLC) (9)

Multi-process regulation > phosphatidylinositol and inositol phosphate system > degradation > myo-inositol-1-phosphate phosphatase (1):
Lalb_Chr20g0119321

Multi-process regulation > phosphatidylinositol and inositol phosphate system > degradation > inositol-phosphate monophosphatase (IMPL) (1):
Lalb_Chr11g0072281

Multi-process regulation > phosphatidylinositol and inositol phosphate system > degradation > inositol-polyphosphate 1-phosphatase (SAL) (1):
Lalb_Chr07g0188391

Multi-process regulation > phosphatidylinositol and inositol phosphate system > degradation > 5-phosphatase activities (22):
Lalb_Chr07g0185071, Lalb_Chr19g0132671, Lalb_Chr07g0187871, Lalb_Chr20g0113211, Lalb_Chr09g0323921, Lalb_Chr01g0009841, Lalb_Chr06g0162861, Lalb_Chr10g0094841, Lalb_Chr06g0161771, Lalb_Chr12g0203701, Lalb_Chr02g0142611, Lalb_Chr14g0369001, Lalb_Chr16g0376471, Lalb_Chr05g0220641, Lalb_Chr05g0211131, Lalb_Chr16g0392641, Lalb_Chr01g0019211, Lalb_Chr03g0035621, Lalb_Chr02g0149511, Lalb_Chr06g0160691, Lalb_Chr03g0032451, Lalb_Chr09g0320011

Multi-process regulation > phosphatidylinositol and inositol phosphate system > degradation > phosphoinositide 3-phosphatase (PTEN) (6):
Lalb_Chr16g0378681 Lalb_Chr04g0258561 Lalb_Chr17g0337091 Lalb_Chr04g0258551 Lalb_Chr06g0165521 Lalb_Chr21g0308431

Multi-process regulation > phosphatidylinositol and inositol phosphate system > degradation > phosphatidylinositol 3-phosphate phosphatase (MTM) (2):
- Lalb_Chr02g0151281
- Lalb_Chr21g0313171

Multi-process regulation > phosphatidylinositol and inositol phosphate system > degradation > SAC phosphoinositide phosphatase activities (15):
Lalb_Chr01g0023001, Lalb_Chr17g0343351, Lalb_Chr09g0334321, Lalb_Chr16g0377231, Lalb_Chr04g0261161, Lalb_Chr01g0000111, Lalb_Chr10g0101211, Lalb_Chr05g0211871, Lalb_Chr03g0043191, Lalb_Chr01g0023011, Lalb_Chr12g0200351, Lalb_Chr09g0334331, Lalb_Chr16g0384381, Lalb_Chr18g0044911, Lalb_Chr07g0181421

Multi-process regulation > phosphatidylinositol and inositol phosphate system > degradation > phosphatidylinositol phospholipase C (PI-PLC) (9):
Lalb_Chr04g0250601, Lalb_Chr08g0231701, Lalb_Chr17g0346781, Lalb_Chr17g0346771, Lalb_Chr17g0345111, Lalb_Chr04g0250611, Lalb_Chr17g0345101, Lalb_Chr10g0105141, Lalb_Chr11g0074981
